One subsystem of EMBL GEMs Oceaniovalibus guishaninsula JLT2003, a genome-scale metabolic model of Oceaniovalibus guishaninsula JLT2003: 3 reactions and 4 genes.
The model file names no subsystems; reactions are grouped by the subsystem or pathway that their identifiers have in BiGG, VMH, KEGG or MetaCyc, so a group may be only a fragment of its pathway.

- ATP + CoA + Hexadecanoate (n-C16:0) => AMP + Palmitoyl-CoA (n-C16:0CoA) + Diphosphate in the cytosol. Fatty acid  CoA ligase  hexadecanoate (EC 6.2.1.3), encoded by WP_007425724.1 or WP_007426262.1 or WP_007427123.1 or WP_007427980.1.
- ATP + CoA + Hexadecenoate (n-C16:1) => AMP + Hexadecenoyl-CoA (n-C16:1CoA) + Diphosphate in the cytosol. Fatty acid  CoA ligase  hexadecenoate, encoded by WP_007425724.1 or WP_007427123.1 or WP_007427980.1.
- ATP + CoA + Octadecenoate (n-C18:1) => AMP + Octadecenoyl-CoA (n-C18:1CoA) + Diphosphate in the cytosol. Fatty acid  CoA ligase  octadecenoate, encoded by WP_007425724.1 or WP_007427123.1 or WP_007427980.1.

Genes: WP_007425724.1, WP_007426262.1, WP_007427123.1, WP_007427980.1

Subsystem: Fatty acid activation